# PI3K-Akt signaling pathway - Piliocolobus tephrosceles (Ugandan red Colobus)
KEGG pathway pteh04151
Organism: Piliocolobus tephrosceles (Ugandan red Colobus) (Eukaryotes > Animals > Mammals > Primates)
The steps and any description are KEGG's general ones. This genome's genes are matched to them by orthology.
Class: Environmental Information Processing > Signal transduction

The phosphatidylinositol 3' -kinase(PI3K)-Akt signaling pathway is activated by many types of cellular stimuli or toxic insults and regulates fundamental cellular functions such as transcription, translation, proliferation, growth, and survival. The binding of growth factors to their receptor tyrosine kinase (RTK) or G protein-coupled receptors (GPCR) stimulates class Ia and Ib PI3K isoforms, respectively. PI3K catalyzes the production of phosphatidylinositol-3,4,5-triphosphate (PIP3) at the cell membrane. PIP3 in turn serves as a second messenger that helps to activate Akt. Once active, Akt can control key cellular processes by phosphorylating substrates involved in apoptosis, protein synthesis, metabolism, and cell cycle.

Interactions and regulation (reference wiring, genes placed by orthology)
- STK11 activates PRKAA2/PRKAA1.
- PRKAA2/PRKAA1 activates the complex of TSC2 + TSC1.
- The complex of TSC2 + TSC1 inhibits RHEB.
- RHEB activates the complex of RPTOR + MTOR + MLST8.
- The complex of RPTOR + MTOR + MLST8 inhibits EIF4EBP1 by phosphorylation.
- EIF4EBP1 inhibits EIF4E1B/EIF4E2/EIF4E.
- AMP activates PRKAA2/PRKAA1.
- DDIT4 indirectly activates the complex of TSC2 + TSC1.
- MTOR activates RPS6KB2 by phosphorylation.
- RPS6KB2 activates EIF4B and 111524736 [RP-S6e]/111546440 [RP-S6e] by phosphorylation.
- EGF group (EGF, TGFA, EREG, AREG, FGF1, FGF2, FGF22, FGF17, FGF7, FGF3, FGF4, FGF6, FGF16, FGF9, FGF18, FGF20, FGF8, FGF5, FGF19, FGF21, FGF23, NGF, BDNF, NTF3, INS, IGF1, IGF2, PDGFA, PDGFB, PDGFC, PDGFD, CSF1, KITLG, FLT3LG, VEGFA, VEGFB, PGF, VEGFD, VEGFC, HGF, ANGPT1, ANGPT2, ANGPT4, EFNA5, EFNA4, EFNA3, EFNA1, EFNA2, GDNF, NRTN, ARTN, PSPN, 113223046 [NTF4], 111520090 [NTF4], 111520142 [FLT3LG]) activates EGFR group (EGFR, ERBB2, ERBB3, ERBB4, FGFR1, FGFR2, FGFR3, FGFR4, NGFR, NTRK1, NTRK2, INSR, IGF1R, PDGFRA, PDGFRB, CSF1R, KIT, FLT3, FLT1, FLT4, KDR, MET, TEK, EPHA2, RET).
- EGFR group activates GRB2 and IRS1.
- GRB2 activates SOS1/SOS2.
- SOS1/SOS2 activates KRAS/NRAS.
- KRAS/NRAS activates RAF1 and PIK3CA group (PIK3CA, PIK3CD, PIK3CB, PIK3R2, PIK3R1, PIK3R3).
- RAF1 activates MAP2K1/MAP2K2 by phosphorylation.
- MAP2K1/MAP2K2 activates MAPK1/MAPK3 by phosphorylation.
- PIK3CA group activates Phosphatidylinositol-3,4,5-trisphosphate.
- Phosphatidylinositol-3,4,5-trisphosphate activates AKT2/AKT3/AKT1.
- AKT2/AKT3/AKT1 activates NOS3, CREB1 group (CREB1, ATF2, ATF4, CREB3L3, CREB3L4, CREB3L1, CREB3, CREB3L2, CREB5, ATF6B, 111548140 [ATF4]), CHUK/IKBKB and MDM2 by phosphorylation.
- AKT2/AKT3/AKT1 inhibits RAF1, GSK3B, CDKN1A, CDKN1B, FOXO3, BAD, CASP9, the complex of TSC2 + TSC1 and NR4A1 by phosphorylation.
- AKT2/AKT3/AKT1 is linked to BRCA1 (relation type not given).
- GSK3B inhibits GYS1/GYS2, MYC and CCND1 by phosphorylation.
- CDKN1B inhibits the complex of CDK2/CDK4/CDK6 + CCND1 group (CCND1, CCND2, CCND3, CCNE1, CCNE2).
- CDKN1A inhibits the complex of CDK2/CDK4/CDK6 + CCND1 group.
- BAD inhibits BCL2L1 and BCL2.
- FOXO3 induces expression of CDKN1B, RBL2, PCK2/PCK1, G6PC2/G6PC1/G6PC3, FASLG and BCL2L11.
- NR4A1 inhibits 111523996 [RXRA]/111534772 [RXRA] and BCL2.
- CHUK/IKBKB indirectly activates NFKB1/RELA.
- NFKB1/RELA induces expression of BCL2L1 and MYB.
- CREB1 group induces expression of BCL2 and MCL1.
- MDM2 inhibits TP53.
- IRS1 activates PIK3CA group.
- TLR2/TLR4 activates RAC1.
- RAC1 activates PIK3CA group.
- PPP2CA group (PPP2CA, PPP2CB, PPP2R1A, PPP2R1B, PPP2R2B, PPP2R2A, PPP2R2C, PPP2R3C, PPP2R3A, PPP2R5C, PPP2R5D, PPP2R5B, PPP2R5A, PPP2R5E, 111522076 [PPP2R2], 113223584 [PPP2R2], 113219540 [PPP2R2], 113219537 [PPP2R2], 111534796 [PPP2R3], 113223920 [PPP2R3], 116418599 [PPP2R3], 113223918 [PPP2R3]) inhibits AKT2/AKT3/AKT1 by dephosphorylation.
- PRL group (PRL, OSM, IL2, IL3, IL6, IL4, IL7, IFNB1, EPO, CSF3, 113224568 [GH], 111532415 [GH], 111532246 [GH], 113224570 [GH], 113224571 [GH], 113224572 [GH], 111532431 [GH], 111533513 [GH], 111537187 [IFNA], 111537188 [IFNA], 111537189 [IFNA], 111537190 [IFNA], 111537191 [IFNA], 111526141 [IFNA]) activates the complex of GHR group (GHR, PRLR, OSMR, IL2RA, IL2RB, IL2RG, IL6R, IL4R, IL7R, IFNAR1, IFNAR2, EPOR, CSF3R, 111535429 [IL3RA]) + JAK1/JAK2/JAK3.
- The complex of CD19 + PIK3AP1 activates PIK3CA group.
- SYK activates CD19 by phosphorylation.
- JAK1/JAK2/JAK3 activates PIK3CA group.
- THEM4 inhibits AKT2/AKT3/AKT1.
- VWF group (VWF, THBS1, THBS2, THBS4, COMP, LAMC1, LAMB1, LAMA2, LAMA1, FN1, COL1A2, COL1A1, COL2A1, COL4A5, COL4A1, COL4A2, COL4A4, COL4A3, COL4A6, COL6A6, COL6A3, COL6A2, COL6A1, COL6A5, COL9A3, COL9A1, COL9A2, LAMA3, LAMA4, LAMB2, LAMB3, LAMB4, LAMC2, LAMC3, CHAD, RELN, SPP1, VTN, TNC, TNXB, TNR, TNN, IBSP, 111539442 [COL6A], 111520480 [LAMA3_5]) activates the complex of ITGA2B group (ITGA2B, ITGA1, ITGA2, ITGA3, ITGA4, ITGA5, ITGA6, ITGAV, ITGA7, ITGA8, ITGA9, ITGA10, ITGA11) + ITGB1 group (ITGB1, ITGB3, ITGB4, ITGB5, ITGB6, ITGB7, ITGB8) + PTK2.
- PTK2 activates PIK3CA group.
- MAGI1/MAGI2 activates PTEN.
- PTEN inhibits Phosphatidylinositol-3,4,5-trisphosphate by dephosphorylation.
- The complex of HSP90AB1 group (HSP90AB1, HSP90AA1, HSP90B1, 111549509 [HSP90A]) + CDC37 activates AKT2/AKT3/AKT1.
- CRTC2 activates AKT2/AKT3/AKT1 by phosphorylation.
- PHLPP1/PHLPP2 inhibits AKT2/AKT3/AKT1 by dephosphorylation.
- TCL1B/MTCP1 activates AKT2/AKT3/AKT1.
- YWHAZ group (YWHAZ, YWHAQ, YWHAB, YWHAE, YWHAH, YWHAG, 113219724 [YWHAG_H]) inhibits FOXO3 and BAD.
- The complex of GNB1 group (GNB1, GNB2, GNB3, GNB4, GNB5, GNG2, GNG3, GNG4, GNG5, GNG7, GNG10, GNG12, GNG13, GNGT2, 111551379 [GNG11], 111552373 [GNG11]) + F2R group (F2R, CHRM1, CHRM2, LPAR1, LPAR2, LPAR3, LPAR4, LPAR5, LPAR6) activates PIK3CG/PIK3R6/PIK3R5.
- PIK3CG/PIK3R6/PIK3R5 activates Phosphatidylinositol-3,4,5-trisphosphate.

Genes
- EGF (111547933): pro-epidermal growth factor [K04357]
- TGFA (111550529): protransforming growth factor alpha isoform X1 [K08774]
- EREG (111524571): proepiregulin [K09784]
- AREG (111524578): amphiregulin [K09782]
- FGF1 (111523283): fibroblast growth factor 1 isoform X1 [K18496]
- FGF2 (111546245): fibroblast growth factor 2 [K18497]
- FGF22 (111528737): fibroblast growth factor 22 isoform X1 [K04358]
- FGF17 (111534218): fibroblast growth factor 17 isoform X1 [K04358]
- FGF7 (111552814): fibroblast growth factor 7 [K04358]
- FGF3 (111522276): fibroblast growth factor 3 [K04358]
- FGF4 (111522486): fibroblast growth factor 4 [K04358]
- FGF6 (111535838): fibroblast growth factor 6 [K04358]
- FGF16 (111536051): fibroblast growth factor 16 [K04358]
- FGF9 (111525307): fibroblast growth factor 9 [K04358]
- FGF18 (111547150): fibroblast growth factor 18 [K04358]
- FGF20 (111547417): fibroblast growth factor 20 [K04358]
- FGF8 (111538699): fibroblast growth factor 8 isoform X1 [K04358]
- FGF5 (111549401): fibroblast growth factor 5 isoform X1 [K04358]
- FGF19 (111522468): fibroblast growth factor 19 [K22603]
- FGF21 (111519986): fibroblast growth factor 21 [K22429]
- FGF23 (111535828): fibroblast growth factor 23 [K22428]
- NGF (111549636): beta-nerve growth factor [K02582]
- BDNF (111554690): brain-derived neurotrophic factor isoform X1 [K04355]
- NTF3 (111555967): neurotrophin-3 isoform X1 [K04356]
- 113223046: neurotrophin-4 [K12457]
- 111520090: neurotrophin-4 [K12457]
- INS (111520623): insulin isoform X1 [K04526]
- IGF1 (111523785): insulin-like growth factor I isoform X1 [K05459]
- IGF2 (111520622): insulin-like growth factor II [K13769]
- PDGFA (111523727): platelet-derived growth factor subunit A isoform X1 [K04359]
- PDGFB (111549133): platelet-derived growth factor subunit B [K17386]
- PDGFC (111553384): platelet-derived growth factor C [K05450]
- PDGFD (111540080): platelet-derived growth factor D isoform X1 [K05450]
- CSF1 (111556006): macrophage colony-stimulating factor 1 isoform X1 [K05453]
- KITLG (111538065): kit ligand isoform X1 [K05461]
- FLT3LG (113219545): fms-related tyrosine kinase 3 ligand [K05454]
- 111520142: fms-related tyrosine kinase 3 ligand [K05454]
- VEGFA (111543089): vascular endothelial growth factor A isoform X1 [K05448]
- VEGFB (111522374): vascular endothelial growth factor B isoform X1 [K16858]
- PGF (111520971): placenta growth factor isoform X1 [K16859]
- VEGFD (111531650): vascular endothelial growth factor D [K05449]
- VEGFC (111554086): vascular endothelial growth factor C [K05449]
- HGF (111552446): hepatocyte growth factor isoform X1 [K05460]
- ANGPT1 (111551202): angiopoietin-1 isoform X1 [K05465]
- ANGPT2 (111547381): angiopoietin-2 isoform X1 [K05466]
- ANGPT4 (111548219): angiopoietin-4 isoform X1 [K05467]
- EFNA5 (111542672): ephrin-A5 [K05462]
- EFNA4 (111543743): ephrin-A4 isoform X1 [K05462]
- EFNA3 (111543744): ephrin-A3 isoform X1 [K05462]
- EFNA1 (111543746): ephrin-A1 [K05462]
- EFNA2 (111526782): ephrin-A2 [K05462]
- GDNF (111545603): glial cell line-derived neurotrophic factor isoform X1 [K05452]
- NRTN (111530846): neurturin [K25414]
- ARTN (111548823): artemin isoform X1 [K25415]
- PSPN (111522639): persephin [K25416]
- EGFR (111555709): epidermal growth factor receptor isoform X1 [K04361; EC 2.7.10.1]
- ERBB2 (111537465): receptor tyrosine-protein kinase erbB-2 [K05083; EC 2.7.10.1]
- ERBB3 (111541863): receptor tyrosine-protein kinase erbB-3 [K05084; EC 2.7.10.1]
- ERBB4 (111548039): receptor tyrosine-protein kinase erbB-4 isoform X1 [K05085; EC 2.7.10.1]
- FGFR1 (111544121): fibroblast growth factor receptor 1 isoform X1 [K04362; EC 2.7.10.1]
- FGFR2 (111550787): fibroblast growth factor receptor 2 isoform X1 [K05093; EC 2.7.10.1]
- FGFR3 (111539069): fibroblast growth factor receptor 3 isoform X1 [K05094; EC 2.7.10.1]
- FGFR4 (111521629): fibroblast growth factor receptor 4 [K05095; EC 2.7.10.1]
- NGFR (111537554): tumor necrosis factor receptor superfamily member 16 [K02583]
- NTRK1 (111543817): high affinity nerve growth factor receptor [K03176; EC 2.7.10.1]
- NTRK2 (111554169): BDNF/NT-3 growth factors receptor isoform X1 [K04360; EC 2.7.10.1]
- INSR (111522649): insulin receptor [K04527; EC 2.7.10.1]
- IGF1R (111548389): insulin-like growth factor 1 receptor isoform X1 [K05087; EC 2.7.10.1]
- PDGFRA (111520430): platelet-derived growth factor receptor alpha isoform X1 [K04363; EC 2.7.10.1]
- PDGFRB (111552670): platelet-derived growth factor receptor beta [K05089; EC 2.7.10.1]
- CSF1R (111552684): macrophage colony-stimulating factor 1 receptor [K05090; EC 2.7.10.1]
- KIT (111520450): mast/stem cell growth factor receptor Kit [K05091; EC 2.7.10.1]
- FLT3 (111540451): receptor-type tyrosine-protein kinase FLT3 isoform X1 [K05092; EC 2.7.10.1]
- FLT1 (111540453): vascular endothelial growth factor receptor 1 isoform X1 [K05096; EC 2.7.10.1]
- FLT4 (111527329): vascular endothelial growth factor receptor 3 [K05097; EC 2.7.10.1]
- KDR (111526494): vascular endothelial growth factor receptor 2 [K05098; EC 2.7.10.1]
- MET (111553422): hepatocyte growth factor receptor [K05099; EC 2.7.10.1]
- TEK (111537223): angiopoietin-1 receptor isoform X1 [K05121; EC 2.7.10.1]
- EPHA2 (111527303): ephrin type-A receptor 2 isoform X1 [K05103; EC 2.7.10.1]
- RET (111531334): proto-oncogene tyrosine-protein kinase receptor Ret isoform X1 [K05126; EC 2.7.10.1]
- GRB2 (111542428): growth factor receptor-bound protein 2 [K04364]
- SOS1 (111545353): son of sevenless homolog 1 isoform X1 [K03099]
- SOS2 (111549528): son of sevenless homolog 2 isoform X1 [K03099]
- KRAS (111540622): GTPase KRas isoform X1 [K07827]
- NRAS (111549619): GTPase NRas [K07828]
- RAF1 (111546904): RAF proto-oncogene serine/threonine-protein kinase isoform X1 [K04366; EC 2.7.11.1]
- MAP2K1 (111548354): dual specificity mitogen-activated protein kinase kinase 1 [K04368; EC 2.7.12.2]
- MAP2K2 (111521954): dual specificity mitogen-activated protein kinase kinase 2 [K04369; EC 2.7.12.2]
- MAPK1 (111530673): mitogen-activated protein kinase 1 [K04371; EC 2.7.11.24]
- MAPK3 (111525729): mitogen-activated protein kinase 3 isoform X1 [K04371; EC 2.7.11.24]
- IRS1 (111527547): insulin receptor substrate 1 [K16172]
- TLR2 (111553190): toll-like receptor 2 [K10159]
- TLR4 (111550322): toll-like receptor 4 [K10160]
- RAC1 (111530500): ras-related C3 botulinum toxin substrate 1 [K04392]
- SYK (111528531): tyrosine-protein kinase SYK isoform X1 [K05855; EC 2.7.10.2]
- CD19 (111526920): B-lymphocyte antigen CD19 isoform X1 [K06465]
- PIK3AP1 (111538748): phosphoinositide 3-kinase adapter protein 1 isoform X1 [K12230]
- 113224568: somatotropin-like [K05438]
- 111532415: somatotropin-like [K05438]
- 111532246: somatotropin-like [K05438]
- 113224570: somatotropin-like [K05438]
- 113224571: somatotropin-like [K05438]
- 113224572: somatotropin-like [K05438]
- 111532431: somatotropin-like [K05438]
- 111533513: somatotropin isoform X1 [K05438]
- PRL (111541106): prolactin isoform X1 [K05439]
- OSM (111525348): oncostatin-M [K05418]
- IL2 (111546287): interleukin-2 [K05429]
- IL3 (111527574): interleukin-3 [K04736]
- IL6 (111545050): interleukin-6 isoform X1 [K05405]
- IL4 (111529515): interleukin-4 [K05430]
- IL7 (111553128): interleukin-7 isoform X1 [K05431]
- 111537187: interferon alpha-14 [K05414]
- 111537188: interferon alpha-6 [K05414]
- 111537189: interferon alpha-2 [K05414]
- 111537190: interferon alpha-8 [K05414]
- 111537191: interferon alpha-1/13 [K05414]
- 111526141: interferon alpha-10 [K05414]
- IFNB1 (111526147): interferon beta [K05415]
- EPO (111530173): erythropoietin isoform X1 [K05437]
- CSF3 (111537268): granulocyte colony-stimulating factor isoform X1 [K05423]
- GHR (111545572): growth hormone receptor isoform X1 [K05080]
- PRLR (111545527): prolactin receptor isoform X1 [K05081]
- OSMR (111545500): oncostatin-M-specific receptor subunit beta isoform X1 [K05057]
- IL2RA (111554868): interleukin-2 receptor subunit alpha isoform X1 [K05068]
- IL2RB (111549045): interleukin-2 receptor subunit beta isoform X1 [K05069]
- IL2RG (111533635): cytokine receptor common subunit gamma [K05070]
- 111535429: interleukin-3 receptor subunit alpha-like [K04737]
- IL6R (111543722): interleukin-6 receptor subunit alpha isoform X2 [K05055]
- IL4R (111526911): interleukin-4 receptor subunit alpha isoform X1 [K05071]
- IL7R (111545525): interleukin-7 receptor subunit alpha [K05072]
- IFNAR1 (111525309): interferon alpha/beta receptor 1 isoform X1 [K05130]
- IFNAR2 (111525288): interferon alpha/beta receptor 2 isoform X1 [K05131]
- EPOR (111534401): erythropoietin receptor [K05079]
- CSF3R (111555820): granulocyte colony-stimulating factor receptor isoform X1 [K05061]
- JAK1 (111541367): tyrosine-protein kinase JAK1 isoform X1 [K11217; EC 2.7.10.2]
- JAK2 (111543300): tyrosine-protein kinase JAK2 isoform X1 [K04447; EC 2.7.10.2]
- JAK3 (111554242): tyrosine-protein kinase JAK3 isoform X1 [K11218; EC 2.7.10.2]
- COL1A2 (111552480): collagen alpha-2(I) chain [K06236]
- COL1A1 (111537568): collagen alpha-1(I) chain [K06236]
- COL2A1 (111555277): collagen alpha-1(II) chain isoform X1 [K19719]
- COL4A5 (111536673): collagen alpha-5(IV) chain isoform X1 [K06237]
- COL4A1 (111546314): collagen alpha-1(IV) chain isoform X1 [K06237]
- COL4A2 (111546316): collagen alpha-2(IV) chain [K06237]
- COL4A4 (111527511): collagen alpha-4(IV) chain [K06237]
- COL4A3 (111527529): collagen alpha-3(IV) chain [K06237]
- COL4A6 (111536655): collagen alpha-6(IV) chain-like [K06237]
- COL6A6 (111539443): collagen alpha-6(VI) chain [K06238]
- COL6A3 (111553748): collagen alpha-3(VI) chain isoform X1 [K06238]
- COL6A2 (111527942): collagen alpha-2(VI) chain isoform X1 [K06238]
- COL6A1 (111527947): collagen alpha-1(VI) chain [K06238]
- 111539442: LOW QUALITY PROTEIN: collagen alpha-4(VI) chain-like [K06238]
- COL6A5 (111539510): LOW QUALITY PROTEIN: collagen alpha-5(VI) chain [K06238]
- COL9A3 (111520484): collagen alpha-3(IX) chain [K08131]
- COL9A1 (111554646): collagen alpha-1(IX) chain isoform X1 [K08131]
- COL9A2 (111548837): collagen alpha-2(IX) chain [K08131]
- LAMA2 (111554928): laminin subunit alpha-2 [K05637]
- LAMA1 (111553579): laminin subunit alpha-1 [K05637]
- 111520480: laminin, alpha 3/5 [K06240]
- LAMA3 (111539764): laminin subunit alpha-3 isoform X1 [K06240]
- LAMA4 (111547317): laminin subunit alpha-4 [K06241]
- LAMB1 (111520373): laminin subunit beta-1 [K05636]
- LAMB2 (111555391): laminin subunit beta-2 [K06243]
- LAMB3 (111531101): laminin subunit beta-3 [K06244]
- LAMB4 (111520401): laminin subunit beta-4 isoform X1 [K06245]
- LAMC1 (111536950): laminin subunit gamma-1 [K05635]
- LAMC2 (111536949): laminin subunit gamma-2 [K06246]
- LAMC3 (111545964): laminin subunit gamma-3 [K06247]
- CHAD (111537574): chondroadherin [K06248]
- RELN (111526701): reelin isoform X1 [K06249; EC 3.4.21.-]
- THBS1 (111524230): thrombospondin-1 [K16857]
- THBS2 (111530915): thrombospondin-2 [K04659]
- THBS4 (111544433): thrombospondin-4 isoform X1 [K04659]
- COMP (111554211): cartilage oligomeric matrix protein isoform X1 [K04659]
- FN1 (111548154): fibronectin isoform X1 [K05717]
- SPP1 (111530883): osteopontin isoform X1 [K06250]
- VTN (111520771): vitronectin isoform X1 [K06251]
- TNC (111550356): tenascin isoform X1 [K06252]
- TNXB (111528966): tenascin-X [K06252]
- TNR (111539366): tenascin-R isoform X1 [K06252]
- TNN (111539367): tenascin-N [K06252]
- VWF (111555950): von Willebrand factor [K03900]
- IBSP (111530880): bone sialoprotein 2 [K06253]
- ITGA1 (111541654): integrin alpha-1 [K06480]
- ITGA2 (111541653): integrin alpha-2 isoform X1 [K06481]
- ITGA2B (111525821): integrin alpha-IIb [K06476]
- ITGA3 (111537562): integrin alpha-3 [K06482]
- ITGA4 (111542790): integrin alpha-4 [K06483]
- ITGA5 (111541902): integrin alpha-5 [K06484]
- ITGA6 (111522158): integrin alpha-6 isoform X1 [K06485]
- ITGA7 (111541886): integrin alpha-7 isoform X2 [K06583]
- ITGA8 (111550012): integrin alpha-8 isoform X1 [K06584]
- ITGA9 (111523197): integrin alpha-9 [K06585]
- ITGA10 (111531387): integrin alpha-10 isoform X1 [K06586]
- ITGA11 (111548412): integrin alpha-11 [K06587]
- ITGAV (111542813): integrin alpha-V isoform X1 [K06487]
- ITGB1 (111546659): integrin beta-1 [K05719]
- ITGB3 (111526557): integrin beta-3 isoform X1 [K06493]
- ITGB4 (111542414): integrin beta-4 [K06525]
- ITGB5 (111544514): integrin beta-5 isoform X1 [K06588]
- ITGB6 (111546158): integrin beta-6 [K06589]
- ITGB7 (111541940): integrin beta-7 isoform X1 [K06590]
- ITGB8 (111545093): integrin beta-8 isoform X1 [K06591]
- PTK2 (111553372): focal adhesion kinase 1 isoform X1 [K05725; EC 2.7.10.2]
- PIK3CA (111521403): phosphatidylinositol 4,5-bisphosphate 3-kinase catalytic subunit alpha isoform [K00922; EC 2.7.1.153]
- PIK3CD (111544647): phosphatidylinositol 4,5-bisphosphate 3-kinase catalytic subunit delta isoform isoform X1 [K00922; EC 2.7.1.153]
- PIK3CB (111523340): phosphatidylinositol 4,5-bisphosphate 3-kinase catalytic subunit beta isoform [K00922; EC 2.7.1.153]
- PIK3R2 (111554247): phosphatidylinositol 3-kinase regulatory subunit beta [K02649]
- PIK3R1 (111539891): phosphatidylinositol 3-kinase regulatory subunit alpha isoform X1 [K02649]
- PIK3R3 (111548774): phosphatidylinositol 3-kinase regulatory subunit gamma [K02649]
- F2R (111529547): proteinase-activated receptor 1 isoform X1 [K03914]
- CHRM1 (111522344): muscarinic acetylcholine receptor M1 [K04129]
- CHRM2 (111524771): muscarinic acetylcholine receptor M2 [K04130]
- LPAR1 (111535768): lysophosphatidic acid receptor 1 isoform X1 [K04289]
- LPAR2 (111554350): lysophosphatidic acid receptor 2 [K04291]
- LPAR3 (111539505): lysophosphatidic acid receptor 3 isoform X1 [K04294]
- LPAR4 (111536060): lysophosphatidic acid receptor 4 [K04275]
- LPAR5 (111555936): lysophosphatidic acid receptor 5 [K08390]
- LPAR6 (111523079): lysophosphatidic acid receptor 6 [K04273]
- GNB1 (111544570): guanine nucleotide-binding protein G(I)/G(S)/G(T) subunit beta-1 [K04536]
- GNB2 (111530203): guanine nucleotide-binding protein G(I)/G(S)/G(T) subunit beta-2 [K04537]
- GNB3 (111555925): guanine nucleotide-binding protein G(I)/G(S)/G(T) subunit beta-3 [K07825]
- GNB4 (111521415): guanine nucleotide-binding protein subunit beta-4 [K04538]
- GNB5 (111552767): guanine nucleotide-binding protein subunit beta-5 isoform X1 [K04539]
- GNG2 (111549428): guanine nucleotide-binding protein G(I)/G(S)/G(O) subunit gamma-2 [K07826]
- GNG3 (111522414): guanine nucleotide-binding protein G(I)/G(S)/G(O) subunit gamma-3 [K04540]
- GNG4 (113224997): guanine nucleotide-binding protein G(I)/G(S)/G(O) subunit gamma-4 [K04541]
- GNG5 (111540329): guanine nucleotide-binding protein G(I)/G(S)/G(O) subunit gamma-5 [K04542]
- GNG7 (111534550): guanine nucleotide-binding protein G(I)/G(S)/G(O) subunit gamma-7 [K04543]
- GNG10 (111535694): guanine nucleotide-binding protein G(I)/G(S)/G(O) subunit gamma-10 [K04545]
- 111551379: guanine nucleotide-binding protein G(I)/G(S)/G(O) subunit gamma-11 [K04546]
- 111552373: guanine nucleotide-binding protein G(I)/G(S)/G(O) subunit gamma-11 [K04546]
- GNG12 (111541090): guanine nucleotide-binding protein G(I)/G(S)/G(O) subunit gamma-12 [K04347]
- GNG13 (111524122): guanine nucleotide-binding protein G(I)/G(S)/G(O) subunit gamma-13 [K04547]
- GNGT2 (111537549): guanine nucleotide-binding protein G(I)/G(S)/G(O) subunit gamma-T2 [K04549]
- PIK3CG (111520385): phosphatidylinositol 4,5-bisphosphate 3-kinase catalytic subunit gamma isoform [K21289; EC 2.7.1.153]
- PIK3R6 (111525462): phosphoinositide 3-kinase regulatory subunit 6 isoform X1 [K21290]
- PIK3R5 (111525465): phosphoinositide 3-kinase regulatory subunit 5 isoform X1 [K21290]
- STK11 (111526789): serine/threonine-protein kinase STK11 isoform X1 [K07298; EC 2.7.11.1]
- PRKAA2 (111523274): 5'-AMP-activated protein kinase catalytic subunit alpha-2 isoform X1 [K07198; EC 2.7.11.31]
- PRKAA1 (111545491): 5'-AMP-activated protein kinase catalytic subunit alpha-1 isoform X1 [K07198; EC 2.7.11.31]
- DDIT4 (111537873): DNA damage-inducible transcript 4 protein [K08270]
- TSC1 (111523975): hamartin isoform X1 [K07206]
- TSC2 (111524144): tuberin isoform X1 [K07207]
- RHEB (111551439): GTP-binding protein Rheb [K07208]
- MLST8 (111524124): target of rapamycin complex subunit LST8 [K08266]
- MTOR (111526309): serine/threonine-protein kinase mTOR isoform X1 [K07203; EC 2.7.11.1]
- RPTOR (111542542): regulatory-associated protein of mTOR isoform X1 [K07204]
- EIF4EBP1 (111544131): eukaryotic translation initiation factor 4E-binding protein 1 isoform X1 [K07205]
- EIF4E1B (111521587): eukaryotic translation initiation factor 4E type 1B [K03259]
- EIF4E2 (111523750): eukaryotic translation initiation factor 4E type 2 isoform X1 [K03259]
- EIF4E (111525509): eukaryotic translation initiation factor 4E [K03259]
- RPS6KB2 (111522215): ribosomal protein S6 kinase beta-2 isoform X2 [K04688; EC 2.7.11.1]
- EIF4B (111541948): eukaryotic translation initiation factor 4B isoform X1 [K03258]
- 111524736: 40S ribosomal protein S6 [K02991]
- 111546440: 40S ribosomal protein S6 [K02991]
- PRKCA (111542503): protein kinase C alpha type isoform X1 [K02677; EC 2.7.11.13]
- PKN1 (111554279): serine/threonine-protein kinase N1 isoform X1 [K06071; EC 2.7.11.13]
- PKN2 (111540096): serine/threonine-protein kinase N2 isoform X1 [K23691; EC 2.7.11.13]
- PKN3 (111532946): serine/threonine-protein kinase N3 [K23692; EC 2.7.11.13]
- SGK1 (111554889): serine/threonine-protein kinase Sgk1 isoform X1 [K13302; EC 2.7.11.1]
- SGK2 (111553249): serine/threonine-protein kinase Sgk2 [K13303; EC 2.7.11.1]
- SGK3 (111549202): serine/threonine-protein kinase Sgk3 isoform X1 [K13304; EC 2.7.11.1]
- AKT2 (111554120): RAC-beta serine/threonine-protein kinase isoform X1 [K04456; EC 2.7.11.1]
- AKT3 (111545216): RAC-gamma serine/threonine-protein kinase isoform X1 [K04456; EC 2.7.11.1]
- AKT1 (111538340): RAC-alpha serine/threonine-protein kinase [K04456; EC 2.7.11.1]
- MAGI1 (111533609): membrane-associated guanylate kinase, WW and PDZ domain-containing protein 1 isoform X1 [K05631]
- MAGI2 (111527272): membrane-associated guanylate kinase, WW and PDZ domain-containing protein 2 [K05629]
- PTEN (111551321): phosphatidylinositol 3,4,5-trisphosphate 3-phosphatase and dual-specificity protein phosphatase PTEN isoform X1 [K01110; EC 3.1.3.16, 3.1.3.48, 3.1.3.67]
- THEM4 (111543666): acyl-coenzyme A thioesterase THEM4 isoform X1 [K16339; EC 3.1.2.2]
- PPP2CA (111529155): serine/threonine-protein phosphatase 2A catalytic subunit alpha isoform [K04382; EC 3.1.3.16]
- PPP2CB (111544152): serine/threonine-protein phosphatase 2A catalytic subunit beta isoform [K04382; EC 3.1.3.16]
- PPP2R1A (111530328): serine/threonine-protein phosphatase 2A 65 kDa regulatory subunit A alpha isoform [K03456]
- PPP2R1B (111540119): serine/threonine-protein phosphatase 2A 65 kDa regulatory subunit A beta isoform isoform X1 [K03456]
- 111522076: serine/threonine-protein phosphatase 2A 55 kDa regulatory subunit B delta isoform isoform X1 [K04354]
- 113223584: serine/threonine-protein phosphatase 2A 55 kDa regulatory subunit B delta isoform-like isoform X1 [K04354]
- 113219540: serine/threonine-protein phosphatase 2A 55 kDa regulatory subunit B delta isoform-like isoform X1 [K04354]
- PPP2R2B (111552590): serine/threonine-protein phosphatase 2A 55 kDa regulatory subunit B beta isoform isoform X1 [K04354]
- 113219537: serine/threonine-protein phosphatase 2A 55 kDa regulatory subunit B delta isoform-like isoform X1 [K04354]
- PPP2R2A (111545723): serine/threonine-protein phosphatase 2A 55 kDa regulatory subunit B alpha isoform isoform X1 [K04354]
- PPP2R2C (111539127): protein phosphatase 2, regulatory subunit B, gamma isoform X1 [K04354]
- 111534796: serine/threonine-protein phosphatase 2A regulatory subunit B'' subunit beta-like [K11583]
- PPP2R3C (111524445): serine/threonine-protein phosphatase 2A regulatory subunit B'' subunit gamma isoform X1 [K11583]
- 113223920: serine/threonine-protein phosphatase 2A regulatory subunit B'' subunit beta-like [K11583]
- 116418599: serine/threonine-protein phosphatase 2A regulatory subunit B'' subunit beta-like [K11583]
- 113223918: serine/threonine-protein phosphatase 2A regulatory subunit B'' subunit beta-like [K11583]
- PPP2R3A (111523337): serine/threonine-protein phosphatase 2A regulatory subunit B'' subunit alpha [K11583]
- PPP2R5C (111538309): serine/threonine-protein phosphatase 2A 56 kDa regulatory subunit gamma isoform isoform X1 [K11584]
- PPP2R5D (111543057): serine/threonine-protein phosphatase 2A 56 kDa regulatory subunit delta isoform [K11584]
- PPP2R5B (111522311): serine/threonine-protein phosphatase 2A 56 kDa regulatory subunit beta isoform [K11584]
- PPP2R5A (111537149): serine/threonine-protein phosphatase 2A 56 kDa regulatory subunit alpha isoform isoform X1 [K11584]
- PPP2R5E (111555700): serine/threonine-protein phosphatase 2A 56 kDa regulatory subunit epsilon isoform isoform X1 [K11584]
- HSP90AB1 (111543094): heat shock protein HSP 90-beta [K04079]
- HSP90AA1 (111538310): heat shock protein HSP 90-alpha [K04079]
- 111549509: LOW QUALITY PROTEIN: heat shock protein HSP 90-alpha-like [K04079]
- HSP90B1 (111524308): endoplasmin [K09487]
- CDC37 (111527733): hsp90 co-chaperone Cdc37 [K09554]
- CRTC2 (111543705): CREB-regulated transcription coactivator 2 isoform X1 [K16333]
- PHLPP1 (111528447): PH domain leucine-rich repeat-containing protein phosphatase 1 [K16340; EC 3.1.3.16]
- PHLPP2 (111541481): PH domain leucine-rich repeat-containing protein phosphatase 2 isoform X1 [K16340; EC 3.1.3.16]
- TCL1B (111538269): T-cell leukemia/lymphoma protein 1B [K16836]
- MTCP1 (111527391): protein p13 MTCP-1 [K16837]
- NOS3 (111551457): nitric oxide synthase, endothelial isoform X1 [K13242; EC 1.14.13.39]
- BRCA1 (111537329): breast cancer type 1 susceptibility protein isoform X1 [K10605; EC 2.3.2.27]
- GSK3B (111543871): glycogen synthase kinase-3 beta isoform X1 [K03083; EC 2.7.11.26]
- GYS1 (111520086): glycogen [starch] synthase, muscle isoform X1 [K00693; EC 2.4.1.11]
- GYS2 (111540567): glycogen [starch] synthase, liver [K00693; EC 2.4.1.11]
- PCK2 (111552909): phosphoenolpyruvate carboxykinase [GTP], mitochondrial isoform X2 [K01596; EC 4.1.1.32]
- PCK1 (111555669): phosphoenolpyruvate carboxykinase, cytosolic [GTP] [K01596; EC 4.1.1.32]
- G6PC2 (111524520): glucose-6-phosphatase 2 isoform X1 [K01084; EC 3.1.3.9]
- G6PC1 (111537261): glucose-6-phosphatase isoform X1 [K01084; EC 3.1.3.9]
- G6PC3 (111525832): glucose-6-phosphatase 3 isoform X1 [K01084; EC 3.1.3.9]
- MYC (111550563): myc proto-oncogene protein [K04377]
- CCND1 (111522272): G1/S-specific cyclin-D1 [K04503]
- CDKN1A (111542983): cyclin-dependent kinase inhibitor 1 [K06625]
- CDKN1B (111552085): cyclin-dependent kinase inhibitor 1B isoform X1 [K06624]
- CDK2 (111541872): cyclin-dependent kinase 2 [K02206; EC 2.7.11.22]
- CDK4 (111541790): cyclin-dependent kinase 4 [K02089; EC 2.7.11.22]
- CDK6 (111552475): cyclin-dependent kinase 6 [K02091; EC 2.7.11.22]
- CCND2 (111535839): G1/S-specific cyclin-D2 [K10151]
- CCND3 (111543039): G1/S-specific cyclin-D3 isoform X1 [K10152]
- CCNE1 (111553938): G1/S-specific cyclin-E1 isoform X1 [K06626]
- CCNE2 (111549709): G1/S-specific cyclin-E2 isoform X1 [K06626]
- FOXO3 (111538546): forkhead box protein O3 [K09408]
- RBL2 (111541247): retinoblastoma-like protein 2 isoform X1 [K16332]
- FASLG (111539343): tumor necrosis factor ligand superfamily member 6 [K04389]
- BCL2L11 (111524280): bcl-2-like protein 11 isoform X1 [K16341]
- YWHAZ (111520900): 14-3-3 protein zeta/delta [K16197]
- YWHAQ (111531828): 14-3-3 protein theta [K16197]
- YWHAB (111553214): 14-3-3 protein beta/alpha [K16197]
- YWHAE (111530644): 14-3-3 protein epsilon isoform X1 [K06630]
- YWHAH (111521815): 14-3-3 protein eta [K16198]
- 113219724: 14-3-3 protein eta [K16198]
- YWHAG (111547068): 14-3-3 protein gamma [K16198]
- BAD (111522294): bcl2-associated agonist of cell death [K02158]
- BCL2L1 (111548123): bcl-2-like protein 1 isoform X1 [K04570]
- BCL2 (111528437): apoptosis regulator Bcl-2 isoform X1 [K02161]
- CASP9 (111527287): caspase-9 isoform X1 [K04399; EC 3.4.22.62]
- CREB1 (111547676): cyclic AMP-responsive element-binding protein 1 isoform X1 [K05870]
- ATF2 (111542753): cyclic AMP-dependent transcription factor ATF-2 isoform X1 [K04450]
- 111548140: cyclic AMP-dependent transcription factor ATF-4 [K04374]
- ATF4 (111548991): cyclic AMP-dependent transcription factor ATF-4 [K04374]
- CREB3L3 (111521981): cyclic AMP-responsive element-binding protein 3-like protein 3 isoform X1 [K09048]
- CREB3L4 (111543707): cyclic AMP-responsive element-binding protein 3-like protein 4 [K09048]
- CREB3L1 (111544982): cyclic AMP-responsive element-binding protein 3-like protein 1 [K09048]
- CREB3 (111536760): cyclic AMP-responsive element-binding protein 3 [K09048]
- CREB3L2 (111524755): cyclic AMP-responsive element-binding protein 3-like protein 2 [K09048]
- CREB5 (111551841): cyclic AMP-responsive element-binding protein 5 isoform X1 [K09047]
- ATF6B (111528965): cyclic AMP-dependent transcription factor ATF-6 beta isoform X1 [K09049]
- MCL1 (111543617): induced myeloid leukemia cell differentiation protein Mcl-1 isoform X1 [K02539]
- 111523996: photoreceptor-specific nuclear receptor-like [K08524]
- 111534772: retinoic acid receptor RXR-alpha [K08524]
- NR4A1 (111541979): nuclear receptor subfamily 4 group A member 1 [K04465]
- CHUK (111538794): inhibitor of nuclear factor kappa-B kinase subunit alpha isoform X1 [K04467; EC 2.7.11.10]
- IKBKB (111544093): inhibitor of nuclear factor kappa-B kinase subunit beta isoform X1 [K07209; EC 2.7.11.10]
- RELA (111522422): transcription factor p65 isoform X1 [K04735]
- NFKB1 (111547971): nuclear factor NF-kappa-B p105 subunit isoform X1 [K02580]
- MYB (111554962): transcriptional activator Myb isoform X1 [K09420]
- MDM2 (111528609): E3 ubiquitin-protein ligase Mdm2 isoform X1 [K06643; EC 2.3.2.27]
- TP53 (111527100): cellular tumor antigen p53 isoform X1 [K04451]

Compounds on the reference map, across all species
AMP; Nitric oxide; 1-Phosphatidyl-D-myo-inositol 4,5-bisphosphate; Phosphatidylinositol-3,4,5-trisphosphate

Related pathways
- Glycolysis / Gluconeogenesis; MAPK signaling pathway; ErbB signaling pathway; Chemokine signaling pathway; NF-kappa B signaling pathway; FoxO signaling pathway; Cell cycle; p53 signaling pathway; mTOR signaling pathway; Apoptosis; VEGF signaling pathway; Focal adhesion; Toll-like receptor signaling pathway; JAK-STAT signaling pathway; B cell receptor signaling pathway; Insulin signaling pathway
